# Benzoate degradation - Nitratireductor kimnyeongensis
KEGG pathway nki00362
Organism: Nitratireductor kimnyeongensis (Prokaryotes > Bacteria > Alphaproteobacteria > Nitratireductor)
Genes are placed on KEGG's reference pathway by orthology. The organism may not use every step.
Only part of this genome's gene assignments is listed here.
Class: Metabolism > Xenobiotics biodegradation and metabolism

Reactions:
  2-Oxo-2,3-dihydrofuran-5-acetate => 3-Oxoadipate. 2-Oxo-2,3-dihydrofuran-5-acetate + H2O <=> 3-Oxoadipate (R02991, EC 3.1.1.24). Catalysed by 3-oxoadipate enol-lactonase: pcaD (KW403_13110).
  Cyclohexane-1-carboxylate => trans-4-Hydroxycyclohexanecarboxylate. Cyclohexane-1-carboxylate + 2 Reduced ferredoxin + Oxygen + 2 H+ <=> trans-4-Hydroxycyclohexanecarboxylate + 2 Oxidized ferredoxin + H2O (R13327, EC 1.14.15.40). Catalysed by 3-phenylpropionate/trans-cinnamate dioxygenase ferredoxin reductase component: KW403_16830; ferredoxin, 2Fe-2S: KW403_00330.
  Catechol => 2-Hydroxymuconate semialdehyde. Catechol + Oxygen <=> 2-Hydroxymuconate semialdehyde (R00816, EC 1.13.11.2). Catalysed by catechol 2,3-dioxygenase: KW403_16360.
  3-Oxoadipyl-CoA => Succinyl-CoA + Acetyl-CoA. Succinyl-CoA + Acetyl-CoA <=> CoA + 3-Oxoadipyl-CoA (R00829, EC 2.3.1.174). Catalysed by 3-oxoadipyl-CoA thiolase: pcaF (KW403_04270).
  3,4-Dihydroxybenzoate => 3-Carboxy-cis,cis-muconate. 3,4-Dihydroxybenzoate + Oxygen <=> 3-Carboxy-cis,cis-muconate (R01631, EC 1.13.11.3). Catalysed by protocatechuate 3,4-dioxygenase, alpha subunit: pcaG (KW403_13580); protocatechuate 3,4-dioxygenase, beta subunit: pcaH (KW403_13575).
  2-Carboxy-2,5-dihydro-5-oxofuran-2-acetate <=> 2-Oxo-2,3-dihydrofuran-5-acetate. 2-Carboxy-2,5-dihydro-5-oxofuran-2-acetate <=> 2-Oxo-2,3-dihydrofuran-5-acetate + CO2 (R03470, EC 4.1.1.44). Catalysed by 4-carboxymuconolactone decarboxylase: pcaC (KW403_13570).
  4-Hydroxybenzoate <=> 3,4-Dihydroxybenzoate. 4-Hydroxybenzoate + Oxygen + NADPH + H+ <=> 3,4-Dihydroxybenzoate + NADP+ + H2O (R01298, EC 1.14.13.2). Catalysed by p-hydroxybenzoate 3-monooxygenase: pobA (KW403_02120).
  3-Hydroxypimeloyl-CoA => 3-Oxopimeloyl-CoA. 3-Hydroxypimeloyl-CoA + NAD+ <=> 3-Oxopimeloyl-CoA + NADH + H+ (R05305, EC 1.1.1.35). Catalysed by 3-hydroxyacyl-CoA dehydrogenase / enoyl-CoA hydratase / 3-hydroxybutyryl-CoA epimerase: KW403_01450, KW403_10605; 3-hydroxyacyl-CoA dehydrogenase: KW403_13105.
  Glutaryl-CoA => Crotonoyl-CoA. Glutaryl-CoA + Electron-transferring flavoprotein <=> Crotonoyl-CoA + Reduced electron-transferring flavoprotein + CO2 (R02488, EC 1.3.8.6). Catalysed by glutaryl-CoA dehydrogenase: KW403_13000.
  Crotonoyl-CoA => (S)-3-Hydroxybutanoyl-CoA. (S)-3-Hydroxybutanoyl-CoA <=> Crotonoyl-CoA + H2O (R03026, EC 4.2.1.17). Catalysed by enoyl-CoA hydratase: KW403_09740; 3-hydroxyacyl-CoA dehydrogenase / enoyl-CoA hydratase / 3-hydroxybutyryl-CoA epimerase: KW403_01450, KW403_10605.
  Acetoacetyl-CoA => Acetyl-CoA. 2 Acetyl-CoA <=> CoA + Acetoacetyl-CoA (R00238, EC 2.3.1.9). Catalysed by acetyl-CoA C-acetyltransferase: KW403_01455, KW403_05805, KW403_10610, KW403_14450.
  3-Sulfocatechol => 2-Hydroxymuconate. 3-Sulfocatechol + Oxygen + H2O <=> 2-Hydroxymuconate + Sulfite (R07795, EC 1.13.11.2). Catalysed by catechol 2,3-dioxygenase: KW403_16360.
